Organism: Homo sapiens

Components:
1. RNASEL (2-5A-dependent ribonuclease, UniProt Q05823)
2. ANKDD1A (Ankyrin repeat and death domain-containing protein 1A, UniProt Q495B1)
3. ANKRD52 (Serine/threonine-protein phosphatase 6 regulatory ankyrin repeat subunit C, UniProt Q8NB46)
4. ASB13 (Ankyrin repeat and SOCS box protein 13, UniProt Q8WXK3)
5. HIF1AN (Hypoxia-inducible factor 1-alpha inhibitor, UniProt Q9NWT6)

hu.MAP: huMAP3_01436.1
Evidence: machine learning method evidence used in automatic assertion (ECO:0008004)

Complex: Predicted complex ANKDD1A-ANKRD52-ASB13-HIF1AN and others
Complex Portal accession: CPX-16128